Organism: Furfurilactobacillus rossiae DSM 15814. Proteins placed by automatic annotation (unreviewed entries).

Sub-pathway: (S)-lactate from pyruvate
Step 1 of 1: L-lactate dehydrogenase (EC 1.1.1.27). Genes: ldh (FD35_GL002291, A0A0R1RGV7), ldh (FD35_GL002430, A0A0R1RN79)
  (S)-lactate + NAD(+) = pyruvate + NADH + H(+) [RHEA:23444]

Pathway: pyruvate fermentation to lactate (fermentation) in Furfurilactobacillus rossiae DSM 15814.
